Phosphatidylglycerol biosynthesis in Gracilibacillus oryzae

Class: Phospholipid metabolism. Proteins placed by automatic annotation (unreviewed entries).

Sub-pathway: phosphatidylglycerol from CDP-diacylglycerol
Step 1 of 2: CDP-diacylglycerol--glycerol-3-phosphate 1-phosphatidyltransferase (EC 2.7.8.5). Genes: pgsA (F9U64_04055, A0A7C8GVC4)
  a CDP-1,2-diacyl-sn-glycerol + sn-glycerol 3-phosphate = a 1,2-diacyl-sn-glycero-3-phospho-(1'-sn-glycero-3'-phosphate) + CMP + H(+) [RHEA:12593]
